Organism: Brassica oleracea var. capitata
Source: Boleracea_capitataCyc enzyme list, placed on PMN pathways by enzyme name (computationally predicted pathway/genome database)

Reaction steps:
1. UDP-α-D-glucose + coniferyl alcohol => H+ + coniferin + UDP (EC 2.4.1.111)
   enzyme: coniferyl alcohol glucosyltransferase, encoded by Bol019263, Bol027185, Bol028971
   follows step 2
2. H2O + coniferin => coniferyl alcohol + D-glucopyranose (EC 3.2.1.126)
   no enzyme is linked to this step in the database

Genes (3): Bol019263, Bol027185, Bol028971

The pathway described above is: coniferin metabolism

Identifier: PWY-116
Pathway class: Lignin Biosynthesis; Phenylpropanoid Derivative Degradation
Evidence in the reference record: experimental
References: PMID 11042211, 10973093, 5593877, 4731963, 11430981, 15907484, 11960740, 14503002, 10430877, 14709025, 15986215, 7765617, 7724669, 10412914, 27355, 10853, 6210530, 15144378

Summary (from the reference record of this pathway):
General background: Glucosyltransferases as one subclass of glycosyltransferases are involved in the glucosylation of a broad variety of secondary plant metabolites, amongst them monolignols involved in the metabolic sequence of lignin biosynthesis. Modifying enzymes such as the multigene family of glucosyltransferases contribute to the plasticity of metabolism where corresponding products are either involved in a particular biosynthetic route or may act as gateways into different metabolic pathways [PMID 11042211] [PMID 10973093]. The presence and significance to lignification of glucosylated cinnamyl alcohols in the cambium of woody plants were emphasized several decades ago by Freudenberg [PMID 5593877]. Although glucosyltransferases in general may cover a broad substrate spectrum it has been demonstrated that certain glucosyltransferases exhibit a rather strict specificity towards their substrates [PMID 4731963] [PMID 11430981] [PMID 15907484]. Extensive research has revised the view about how the metabolic sequence for lignin formation proceeds in plants. It appears that the interconversion of lignin precursors may occur at varied points along the lignification pathway, along a preferred metabolic route, but most probably not at the phenylpropanoid acid stage [PMID 11960740] [PMID 14503002]. Furthermore, the ratio of guaiacyl to syringyl units can be modified at the level of CoA esters, cinnamyl aldehydes [PMID 10430877], cinnamyl alcohols [PMID 14709025] and monolignol glucosides. However, it is still a matter of debate whether and to what extent monomeric alcohol and aldehyde glucosides are involved in the in vivo lignin biosynthesis [PMID 11430981] [PMID 15986215] and more research is needed to address this issue. The CAGT activity obtained from seasonal harvests of cambium and developing xylem appeared synchronously with resumption of cambial cell-division activity and is, as its product coniferin, completely undetectable in dormant tissues. This link between cambial and enzymatic activity still remains to be demonstrated for the enzymatic counterpart of this pathway, the coniferin specific β-glucosidase [PMID 7765617] [PMID 7724669] [PMID 10412914] which liberates the aglycones and makes them available for the final assembly of lignin. The turnover of coniferin in pine seedlings has been measured with a half life in the order of 60 to 120 hr, but a quantitative correlation between coniferin turnover and lignification could not be established [PMID 27355]. Coniferin accumulation appears to be under hormonal control. The metabolization of exogenous coniferin in dependence on hormone supplements has been demonstrated in cell cultures of Pinus strobus cambium. A combination of auxin-cytokinin in the media quickly abolished exogenous applied coniferin whereas the control experiment (auxin and cytokinin alone) had no such effect. It was discussed that a defined ratio of auxin to cytokinin promotes coniferin hydrolysis as demonstrated in various plant tissues and that the varying ratio of this plant hormones throughout the cambial region may be the regulative principle for the observed spatial and temporal phenomenon of accumulation or disappearance of coniferin. Proof for the significance of exogenous and endogenous signals on the biosynthesis of phenylpropanoids and their derivatives is also the recently published accumulation of coniferin and syringin upon light induction in roots of Arabidopsis thaliana [PMID 15144378]. The reported coniferin accumulation is the result of a high-irradiance response (HIR) demonstrating the involvement of primary photoreceptors such as phytochrome and cryptochrome. About the pathway: The most prominent monolignol glucoside accumulating in a variety of plants is the 4-O-β-D-glucopyranoside of trans-coniferyl alcohol, i.e. coniferin. The enzyme catalyzing the formation of coniferin has been purified from different plant sources [PMID 10853] and appears to be most active in developing xylem of gymnosperms [PMID 6210530] [PMID 11430981]. The UDPG:coniferyl alcohol glucosyltransferase (CAGT) also glucosylates sinapyl alcohol with high efficiency in pine cambium and cell cultures of Forsythia and Rosa spec. [PMID 10853]. In addition, coniferyl and sinapyl aldehydes have been converted with comparable catalytic efficiency [PMID 6210530] [PMID 11430981] [PMID 10853] (monolignol glucosides biosynthesis). The coniferin specific β-glucosidase (and isomers thereof) was isolated from the differentiating xylem of pines and characterized with regard to biochemical and molecular features [PMID 7765617] [PMID 7724669] [PMID 10412914]. The β-glucosidase specifically acts on coniferin and syringin and has been shown to be exclusively localized to the differentiating xylem [PMID 7724669] supporting a potential role of the enzyme in the lignification process. The in vitro finding that coniferylaldehyde glucoside can be enzymatically derive from coniferin and that the aldehyde glucoside can be deglucosylated to yield coniferylaldehyde suggest an alternative pathway for coniferin to enter the monolignol biosynthetic route [PMID 15986215].
